D-glucarate degradation in Halomonas daqiaonensis

Class: Carbohydrate acid metabolism. Proteins placed by automatic annotation (unreviewed entries).

Sub-pathway: 2,5-dioxopentanoate from D-glucarate
Step 2 of 2: 5-dehydro-4-deoxyglucarate dehydratase (EC 4.2.1.41). Genes: SAMN04488129_1187 (A0A1H7TPL1)
  5-dehydro-4-deoxy-D-glucarate + H(+) = 2,5-dioxopentanoate + CO2 + H2O [RHEA:24608]
